retinol metabolic pathway
Heterocephalus glaber, Rat Genome Database Pathway Ontology annotations

Those reactions involving retinol, a fat-soluble vitamin that is the dietary form of vitamin A and is important for bone growth and in vision. Precursors of retinol such as carotenoid or retinyl esters are derived from diet and are converted to retinal and retinol, respectively.

Identifier: PW:0000141
Parent terms: is a retinoid metabolic pathway
Evidence codes: ISO sequence orthology

Genes annotated directly (9):
- Abca1 (ATP binding cassette subfamily A member 1): ISO PMID:21718801
- Aldh1a2 (aldehyde dehydrogenase 1 family member A2): ISO from SMPDB; ISO PMID:12547725
- Bco1 (beta-carotene oxygenase 1): ISO from SMPDB; ISO PMID:21569862; ISO PMID:21718801
- Cd36 (CD36 molecule (CD36 blood group)): ISO PMID:21718801
- LOC101698796 (pancreatic lipase-related protein 2): ISO PMID:21718801
- Lrat (lecithin retinol acyltransferase): ISO from SMPDB; ISO PMID:21718801
- Plb1 (phospholipase B1): ISO PMID:21718801
- Rbp2 (retinol binding protein 2): ISO PMID:21718801
- Scarb1 (scavenger receptor class B member 1): ISO PMID:21718801

Genes annotated directly: ISO from SMPDB (22):
- Hspa5 (heat shock protein family A (Hsp70) member 5)
- Dhrs3 (dehydrogenase/reductase 3)
- Rdh11 (retinol dehydrogenase 11)
- Ppib (peptidylprolyl isomerase B)
- Rdh8 (retinol dehydrogenase 8)
- Retsat (retinol saturase)
- LOC101706446 (aldehyde dehydrogenase 1A1)
- Cyp26a1 (cytochrome P450 family 26 subfamily A member 1)
- Awat1 (acyl-CoA wax alcohol acyltransferase 1)
- Pdia6 (protein disulfide isomerase family A member 6)
- Sdf2l1 (stromal cell derived factor 2 like 1)
- Pdia2 (protein disulfide isomerase family A member 2)
- Dnajb11 (DnaJ heat shock protein family (Hsp40) member B11)
- Dgat1 (diacylglycerol O-acyltransferase 1)
- Pdia4 (protein disulfide isomerase family A member 4)
- Rdh12 (retinol dehydrogenase 12)
- Rpe65 (retinoid isomerohydrolase RPE65)
- Hyou1 (hypoxia up-regulated 1)
- Pnpla4 (patatin like domain 4, phospholipase and triacylglycerol lipase)
- Hsp90b1 (heat shock protein 90 beta family member 1)
- Dhrs9 (dehydrogenase/reductase 9)
- Erp29 (endoplasmic reticulum protein 29)
